Fatty acid beta-oxidation in Colletotrichum asianum

Class: Lipid metabolism. Proteins placed by automatic annotation (unreviewed entries).

Member: enoyl-CoA hydratase 2 (EC 4.2.1.119); (3R)-hydroxyacyl-CoA dehydrogenase (EC 1.1.1.n12). Genes: GQ607_016824 (A0A8H3VV48)
  a (3R)-3-hydroxyacyl-CoA = a (2E)-enoyl-CoA + H2O [RHEA:26526]
  a (3R)-3-hydroxyacyl-CoA + NAD(+) = a 3-oxoacyl-CoA + NADH + H(+) [RHEA:32711]
Other members. Genes: GQ607_011285 (A0A8H3W7W9)
